Organism: Cucumis sativus
Source: MapMan bin assignment (MapMan store resource 536)

Genes assigned to this bin (3):
- csav3_2g007500
- csav3_2g007510
- csav3_2g007520

MapMan bin: Protein homeostasis > proteolysis > metallopeptidase activities > aminopeptidase activities > M17-class leucyl aminopeptidase (LAP)
Identifier: 19.4.5.6.1
Parent bin: Protein homeostasis > proteolysis > metallopeptidase activities > aminopeptidase activities
